Lysine metabolism in Kluyvera ascorbata ATCC 33433
Subsystem of EMBL GEMs Kluyvera ascorbata ATCC 33433, a genome-scale metabolic model of Kluyvera ascorbata ATCC 33433. It holds 6 reactions and 6 genes.
The model file names no subsystems; reactions are grouped by the subsystem or pathway that their identifiers have in BiGG, VMH, KEGG or MetaCyc, so a group may be only a fragment of its pathway.

- L-Lysine + O2 => CO2 + H+ + H2O + 5-Aminopentanamide in the cytosol. Lysine oxygenase (EC 1.13.12.2), no gene assigned.
- H2O + 5-Aminopentanamide => 5-Aminopentanoate + Ammonia in the cytosol. APENTAMAH (EC 3.5.1.30), encoded by WP_035894461.1.
- 2-Oxoglutarate + 5-Aminopentanoate <=> L-Glutamate + 5-Oxopentanoate in the cytosol. 5-aminopentanoate:2-oxoglutarate aminotransferase (EC 2.6.1.48), encoded by MY052_RS17310 [WP_035897228_1].
- H2O + NAD+ + 5-Oxopentanoate => 2 H+ + NADH + Glutarate in the cytosol. Glutarate-semialdehyde:NAD+ oxidoreductase (EC 1.2.1.20), encoded by WP_035891201.1 or WP_035893378.1 or WP_072129153.1.
- ATP + CoA + Glutarate => ADP + Phosphate + Glutaryl-CoA in the cytosol. Glutaryl-CoA synthetase (EC 6.2.1.6), encoded by sucD [WP_035892726_1].
- FAD + H+ + Glutaryl-CoA => Crotonoyl-CoA + CO2 + FADH2 in the cytosol. Glutaryl-CoA dehydrogenase (citosol) (EC 1.3.99.7), no gene assigned.

Genes: WP_035894461.1, MY052_RS17310, sucD, WP_035891201.1, WP_035893378.1, WP_072129153.1